L-arginine biosynthesis in Oryza punctata

Class: Amino-acid biosynthesis. Proteins placed by automatic annotation (unreviewed entries).

Sub-pathway: N(2)-acetyl-L-ornithine from L-glutamate
Step 1 of 4: amino-acid N-acetyltransferase (EC 2.3.1.1). Genes: OPUNC03G21000 (A0A0E0KFC9), OPUNC07G19130 (A0A0E0LMR8)
  L-glutamate + acetyl-CoA = N-acetyl-L-glutamate + CoA + H(+) [RHEA:24292]
Step 1 of 4: amino-acid N-acetyltransferase (EC 2.3.1.1); glutamate N-acetyltransferase (EC 2.3.1.35). Genes: OPUNC03G12180 (A0A0E0KC24)
  L-glutamate + acetyl-CoA = N-acetyl-L-glutamate + CoA + H(+) [RHEA:24292]
  N(2)-acetyl-L-ornithine + L-glutamate = N-acetyl-L-glutamate + L-ornithine [RHEA:15349]
Step 3 of 4: N-acetyl-gamma-glutamyl-phosphate reductase (EC 1.2.1.38). Genes: OPUNC03G23880 (A0A0E0KGB8)
  N-acetyl-L-glutamate 5-semialdehyde + phosphate + NADP(+) = N-acetyl-L-glutamyl 5-phosphate + NADPH + H(+) [RHEA:21588]
Step 4 of 4: acetylornithine transaminase (EC 2.6.1.11). Genes: OPUNC05G01770 (A0A0E0KY15)
  N(2)-acetyl-L-ornithine + 2-oxoglutarate = N-acetyl-L-glutamate 5-semialdehyde + L-glutamate [RHEA:18049]

Not placed at a step:
Other members. Genes: OPUNC11G09610 (A0A0E0MEV6), OPUNC12G06470 (A0A0E0MKX8)
